One subsystem of EMBL GEMs Loktanella litorea DSM 29433, a genome-scale metabolic model of Loktanella litorea DSM 29433: 3 reactions and 2 genes.
The model file names no subsystems; reactions are grouped by the subsystem or pathway that their identifiers have in BiGG, VMH, KEGG or MetaCyc, so a group may be only a fragment of its pathway.

1. Adenosine 5'-phosphosulfate reductase;, EC 1.8.4.10
   Adenosine 5'-phosphosulfate + Reduced thioredoxin → AMP + 2 H+ + Sulfite + Oxidized thioredoxin  (cytosol)
   Genes: WP_090205968.1

2. FMNH2 dependent monooxygenase
   Reduced FMN + O2 + Taurine → Aminoacetaldehyde + FMN + H+ + H2O + Sulfite  (cytosol)
   Genes: WP_090206078.1

3. Aminoacetaldehyde oxidation
   Aminoacetaldehyde + H2O + NAD+ → Glycine + 2 H+ + NADH  (cytosol)

Subsystem: Sulfur metabolism